7,8-dihydroneopterin triphosphate biosynthesis in Nakaseomyces glabratus CBS 138

Class: Cofactor biosynthesis. Proteins placed by automatic annotation (unreviewed entries).

Other members. Genes: CAGL0F08503g (Q6FTV6)
